A KEGG organism pathway
Organism: Thalassolituus oleivorans MIL-1 (Prokaryotes > Bacteria > other Gammaproteobacteria > Thalassolituus)
Projected from a reference pathway through KEGG orthologs, so not all of it need apply to this organism.

Reaction sequence 1:
Step 1: L-Aspartate => 4-Phospho-L-aspartate. ATP + L-Aspartate <=> ADP + 4-Phospho-L-aspartate (R00480, EC 2.7.2.4). Catalysed by aspartate kinase: TOL_0447, TOL_3539.
Step 2: 4-Phospho-L-aspartate => L-Aspartate 4-semialdehyde. L-Aspartate 4-semialdehyde + Orthophosphate + NADP+ <=> 4-Phospho-L-aspartate + NADPH + H+ (R02291, EC 1.2.1.11). Catalysed by aspartate-semialdehyde dehydrogenase: TOL_1531.
Step 3: L-Aspartate 4-semialdehyde => (2S,4S)-4-Hydroxy-2,3,4,5-tetrahydrodipicolinate. L-Aspartate 4-semialdehyde + Pyruvate <=> (2S,4S)-4-Hydroxy-2,3,4,5-tetrahydrodipicolinate + H2O (R10147, EC 4.3.3.7). Catalysed by 4-hydroxy-tetrahydrodipicolinate synthase: TOL_2130.
Step 4: (2S,4S)-4-Hydroxy-2,3,4,5-tetrahydrodipicolinate => 2,3,4,5-Tetrahydrodipicolinate. 2,3,4,5-Tetrahydrodipicolinate + NAD+ + H2O <=> (2S,4S)-4-Hydroxy-2,3,4,5-tetrahydrodipicolinate + NADH + H+ (R04198, EC 1.17.1.8). Catalysed by 4-hydroxy-tetrahydrodipicolinate reductase: TOL_2737. Alternatively: 2,3,4,5-Tetrahydrodipicolinate + NADP+ + H2O <=> (2S,4S)-4-Hydroxy-2,3,4,5-tetrahydrodipicolinate + NADPH + H+ (R04199, EC 1.17.1.8). Catalysed by 4-hydroxy-tetrahydrodipicolinate reductase: TOL_2737.
Step 5: 2,3,4,5-Tetrahydrodipicolinate => N-Succinyl-2-L-amino-6-oxoheptanedioate. Succinyl-CoA + 2,3,4,5-Tetrahydrodipicolinate + H2O <=> CoA + N-Succinyl-2-L-amino-6-oxoheptanedioate (R04365, EC 2.3.1.117). Catalysed by 2,3,4,5-tetrahydropyridine-2,6-dicarboxylate N-succinyltransferase: TOL_2359.
Step 6: N-Succinyl-2-L-amino-6-oxoheptanedioate <=> N-Succinyl-LL-2,6-diaminoheptanedioate. N-Succinyl-LL-2,6-diaminoheptanedioate + 2-Oxoglutarate <=> N-Succinyl-2-L-amino-6-oxoheptanedioate + L-Glutamate (R04475, EC 2.6.1.17). Catalysed by acetylornithine/N-succinyldiaminopimelate aminotransferase: TOL_2463; N-succinyldiaminopimelate aminotransferase: TOL_3262.
Step 7: N-Succinyl-LL-2,6-diaminoheptanedioate => LL-2,6-Diaminoheptanedioate. N-Succinyl-LL-2,6-diaminoheptanedioate + H2O <=> Succinate + LL-2,6-Diaminoheptanedioate (R02734, EC 3.5.1.18). Catalysed by succinyl-diaminopimelate desuccinylase: TOL_1347.
Step 8: LL-2,6-Diaminoheptanedioate <=> meso-2,6-Diaminoheptanedioate (R02735, EC 5.1.1.7). Catalysed by diaminopimelate epimerase: TOL_0260.
Step 9: meso-2,6-Diaminoheptanedioate => L-Lysine. meso-2,6-Diaminoheptanedioate <=> L-Lysine + CO2 (R00451, EC 4.1.1.20). Catalysed by diaminopimelate decarboxylase: TOL_0261.

Further reactions:
* meso-2,6-Diaminoheptanedioate => UDP-N-acetylmuramoyl-L-alanyl-gamma-D-glutamyl-meso-2,6-diaminopimelate. ATP + UDP-N-acetylmuramoyl-L-alanyl-D-glutamate + meso-2,6-Diaminoheptanedioate <=> ADP + Orthophosphate + UDP-N-acetylmuramoyl-L-alanyl-gamma-D-glutamyl-meso-2,6-diaminopimelate (R02788, EC 6.3.2.13). Catalysed by UDP-N-acetylmuramoyl-L-alanyl-D-glutamate--2,6-diaminopimelate ligase: TOL_0797.
* UDP-N-acetylmuramoyl-L-alanyl-gamma-D-glutamyl-meso-2,6-diaminopimelate => UDP-N-acetylmuramoyl-L-alanyl-D-glutamyl-6-carboxy-L-lysyl-D-alanyl-D-alanine. ATP + UDP-N-acetylmuramoyl-L-alanyl-gamma-D-glutamyl-meso-2,6-diaminopimelate + D-Alanyl-D-alanine <=> ADP + Orthophosphate + UDP-N-acetylmuramoyl-L-alanyl-D-glutamyl-6-carboxy-L-lysyl-D-alanyl-D-alanine (R04617, EC 6.3.2.10). Catalysed by UDP-N-acetylmuramoyl-tripeptide--D-alanyl-D-alanine ligase: TOL_0798.
* L-Homoserine <=> L-Aspartate 4-semialdehyde. L-Homoserine + NAD+ <=> L-Aspartate 4-semialdehyde + NADH + H+ (R01773, EC 1.1.1.3). Catalysed by homoserine dehydrogenase: TOL_2405.
* L-Homoserine <=> L-Aspartate 4-semialdehyde. L-Homoserine + NADP+ <=> L-Aspartate 4-semialdehyde + NADPH + H+ (R01775, EC 1.1.1.3). Catalysed by homoserine dehydrogenase: TOL_2405.

The pathway described above: Lysine biosynthesis - Thalassolituus oleivorans MIL-1
KEGG pathway tol00300
Class: Metabolism > Amino acid metabolism

Modules complete in this genome:
* Lysine biosynthesis, succinyl-DAP pathway, aspartate => lysine (M00016)
